Organism: Oryza brachyantha
Source: MapMan bin assignment (PLAZA 5.0)

Protein factor (1):
LOC102705500

Protein (2):
- LOC102712604 (protein RRC1-like)
- OB08G16520

U2AF auxiliary factor heterodimer (4):
LOC102722121, LOC102713393, OB11G25520, LOC102720280

Protein factor (1):
LOC102716022

Factor 3A complex (3):
LOC102721908, OB02G19170, OB03G39040

Factor 3B complex (6):
- LOC102711567 (splicing factor 3B subunit 4)
- OB02G13110
- LOC102702832 (splicing factor 3B subunit 6-like protein)
- OB08G23880
- LOC102703013 (splicing factor 3B subunit 2)
- OB02G12770

Factor (2):
LOC102714834 LOC107304040

Factor (1):
LOC102713758

Factor (1):
- LOC102719365 (dnaJ homolog subfamily C member 8)

Factor (1):
OB01G27790

Factor (1):
OB01G30660

MapMan bin: RNA processing > pre-mRNA splicing > U2-type-intron-specific major spliceosome > U2 small nuclear ribonucleoprotein particle (snRNP)
Identifier: 16.2.1.2
Parent bin: RNA processing > pre-mRNA splicing > U2-type-intron-specific major spliceosome
Child terms with annotated genes: RNA processing > pre-mRNA splicing > U2-type-intron-specific major spliceosome > U2 small nuclear ribonucleoprotein particle (snRNP) > protein factor (U2A) (1); RNA processing > pre-mRNA splicing > U2-type-intron-specific major spliceosome > U2 small nuclear ribonucleoprotein particle (snRNP) > snRNP-associated protein (SR140) (2); RNA processing > pre-mRNA splicing > U2-type-intron-specific major spliceosome > U2 small nuclear ribonucleoprotein particle (snRNP) > U2AF pre-RNA splicing auxiliary factor heterodimer (4); RNA processing > pre-mRNA splicing > U2-type-intron-specific major spliceosome > U2 small nuclear ribonucleoprotein particle (snRNP) > protein factor (U2B) (1); RNA processing > pre-mRNA splicing > U2-type-intron-specific major spliceosome > U2 small nuclear ribonucleoprotein particle (snRNP) > splicing factor 3A complex (3); RNA processing > pre-mRNA splicing > U2-type-intron-specific major spliceosome > U2 small nuclear ribonucleoprotein particle (snRNP) > splicing factor 3B complex (6); RNA processing > pre-mRNA splicing > U2-type-intron-specific major spliceosome > U2 small nuclear ribonucleoprotein particle (snRNP) > pre-mRNA splicing factor (PHF5) (2); RNA processing > pre-mRNA splicing > U2-type-intron-specific major spliceosome > U2 small nuclear ribonucleoprotein particle (snRNP) > pre-mRNA splicing factor (SPF30) (1); RNA processing > pre-mRNA splicing > U2-type-intron-specific major spliceosome > U2 small nuclear ribonucleoprotein particle (snRNP) > pre-mRNA splicing factor (SPF31) (1); RNA processing > pre-mRNA splicing > U2-type-intron-specific major spliceosome > U2 small nuclear ribonucleoprotein particle (snRNP) > pre-mRNA splicing factor (SFPS/DRT111) (1); RNA processing > pre-mRNA splicing > U2-type-intron-specific major spliceosome > U2 small nuclear ribonucleoprotein particle (snRNP) > pre-mRNA splicing factor (SF1) (1)
